Tetrahydrofolate biosynthesis in Tautonia sociabilis

Class: Cofactor biosynthesis. Proteins placed by automatic annotation (unreviewed entries).

Sub-pathway: 5,6,7,8-tetrahydrofolate from 7,8-dihydrofolate
Step 1 of 1: dihydrofolate reductase (EC 1.5.1.3). Genes: TsocGM_10335 (A0A432MK19)
  (6S)-5,6,7,8-tetrahydrofolate + NADP(+) = 7,8-dihydrofolate + NADPH + H(+) [RHEA:15009]

Not placed at a step:
Other members. Genes: folK (TsocGM_02745, A0A432MQL7)
